A KEGG organism pathway
Organism: Enterobacter cancerogenus (Prokaryotes > Bacteria > Enterobacteria > Enterobacter)
Projected from a reference pathway through KEGG orthologs, so not all of it need apply to this organism.

Reactions
- Daidzin => Daidzein. Daidzin + H2O <=> Daidzein + beta-D-Glucose (R13051, EC 3.2.1.21). Catalysed by beta-glucosidase: CWI88_07455.
- Genistin => Genistein. Genistin + H2O <=> Genistein + beta-D-Glucose (R13052, EC 3.2.1.21). Catalysed by beta-glucosidase: CWI88_07455.
- Isoquercitrin => Quercetin. Isoquercitrin + H2O <=> Quercetin + beta-D-Glucose (R13065, EC 3.2.1.21). Catalysed by beta-glucosidase: CWI88_07455.
- Naringenin 7-O-beta-D-glucoside => Naringenin. Naringenin 7-O-beta-D-glucoside + H2O <=> Naringenin + beta-D-Glucose (R13081, EC 3.2.1.21). Catalysed by beta-glucosidase: CWI88_07455.

This pathway is Degradation of flavonoids - Enterobacter cancerogenus.
KEGG pathway ecan00946
Class: Metabolism > Biosynthesis of other secondary metabolites
